# Cytoskeleton organisation > microfilament network > myosin microfilament-based motor protein activities

Organism: Triticum aestivum
Source: MapMan bin assignment (PLAZA 5.0)

Cytoskeleton organisation > microfilament network > myosin microfilament-based motor protein activities > class XI myosin (25):
LOC123047057 LOC123061358 LOC123061729 LOC123064853 LOC123069998 LOC123070362 LOC123078464 LOC123078812 LOC123087441 LOC123113305 LOC123114484 LOC123122514 LOC123122816 LOC123123983 LOC123128609 LOC123128987 LOC123138486 LOC123139864 LOC123142339 LOC123145738 LOC123146168 LOC123164281 LOC123181269 LOC123182801 TraesCS7B03G0248900

Cytoskeleton organisation > microfilament network > myosin microfilament-based motor protein activities > class VIII myosin (6):
LOC123046629, LOC123181144, LOC543045, LOC123122116, LOC123052399, LOC123044548

Cytoskeleton organisation > microfilament network > myosin microfilament-based motor protein activities > myosin receptor (MyoB) (17):
LOC123180882, LOC123105437, LOC123095843, LOC123097998, LOC123113724, LOC123089216, LOC123092701, LOC123084830, LOC123062218, LOC123087128, LOC123070954, LOC123089957, LOC123090835, LOC123100271, LOC123085344, LOC123079350, LOC123123236

Cytoskeleton organisation > microfilament network > myosin microfilament-based motor protein activities > myosin adaptor protein (MadA) (12):
LOC123051269, LOC123091554, LOC123043404, LOC123060250, LOC123180749, LOC123187231, LOC123116528, LOC123086447, LOC123042094, LOC123171245, LOC123096506, LOC123094318

Cytoskeleton organisation > microfilament network > myosin microfilament-based motor protein activities > myosin adaptor protein (MadB) (12):
- TraesCS5D03G0402900
- LOC123106895 (HSP-interacting protein)
- LOC123111505 (HSP-interacting protein)
- LOC123113058 (protein PHOX1)
- LOC123103314 (HSP-interacting protein)
- LOC123103329 (protein CLMP1)
- LOC123120727 (HSP-interacting protein)
- LOC123111532 (protein CLMP1)
- LOC123120796 (protein CLMP1)
- LOC123116009 (HSP-interacting protein-like)
- LOC123122578 (protein PHOX1)
- LOC123104773 (protein PHOX1)

Identifier: 20.2.4
Parent bin: Cytoskeleton organisation > microfilament network
Child terms with annotated genes: Cytoskeleton organisation > microfilament network > myosin microfilament-based motor protein activities > class XI myosin (25); Cytoskeleton organisation > microfilament network > myosin microfilament-based motor protein activities > class VIII myosin (6); Cytoskeleton organisation > microfilament network > myosin microfilament-based motor protein activities > myosin receptor (MyoB) (17); Cytoskeleton organisation > microfilament network > myosin microfilament-based motor protein activities > myosin adaptor protein (MadA) (12); Cytoskeleton organisation > microfilament network > myosin microfilament-based motor protein activities > myosin adaptor protein (MadB) (12)
